# Homologous recombination - Lacipirellula parvula
KEGG pathway lpav03440
Organism: Lacipirellula parvula (Prokaryotes > Bacteria > Planctomycetota > Lacipirellula)
Genes are placed on KEGG's reference pathway by orthology. The organism may not use every step.
Class: Genetic Information Processing > Replication and repair

## Genes
  PLANPX_1758: single-stranded-DNA-specific exonuclease RecJ [K07462; EC 3.1.-.-]
  PLANPX_1407: single-stranded DNA-binding protein [K03111]
  PLANPX_4417: recA protein [K03553]
  PLANPX_3190: DNA polymerase I [K02335; EC 2.7.7.7]
  PLANPX_5056: holliday junction ATP-dependent DNA helicase RuvA [K03550]
  PLANPX_5053: holliday junction ATP-dependent DNA helicase RuvB [K03551; EC 5.6.2.4]
  PLANPX_5057: crossover junction endodeoxyribonuclease RuvC [K01159; EC 3.1.21.10]
  PLANPX_0994: ATP-dependent DNA helicase RecG [K03655; EC 5.6.2.4]
  PLANPX_0208: DNA polymerase III alpha subunit [K02337; EC 2.7.7.7]
  PLANPX_6138: DNA polymerase III beta subunit [K02338; EC 2.7.7.7]
  PLANPX_0960: DNA polymerase III subunits gamma and tau [K02343; EC 2.7.7.7]
  PLANPX_4544: hypothetical protein [K02340; EC 2.7.7.7]
  PLANPX_0878: DNA polymerase III delta prime subunit [K02341; EC 2.7.7.7]
  PLANPX_3892: hypothetical protein [K02342; EC 2.7.7.7]
  PLANPX_0997: helicase PriA essential for oriC/DnaA-independent DNA replication [K04066; EC 5.6.2.4]
